Protein lipoylation via endogenous pathway in Photobacterium damselae subsp. damselae CIP 102761

Class: Protein modification. Proteins placed by automatic annotation (unreviewed entries).

Sub-pathway: protein N(6)-(lipoyl)lysine from octanoyl-[acyl-carrier-protein]
Step 1 of 2: lipoyl(octanoyl) transferase (EC 2.3.1.181). Genes: lipB (VDA_001419, D0YWG0)
  octanoyl-[ACP] + L-lysyl-[protein] = N(6)-octanoyl-L-lysyl-[protein] + holo-[ACP] + H(+) [RHEA:17665]
Step 2 of 2: lipoyl synthase (EC 2.8.1.8). Genes: lipA (VDA_001418, D0YWF9)
  [[Fe-S] cluster scaffold protein carrying a second [4Fe-4S](2+) cluster] + N(6)-octanoyl-L-lysyl-[protein] + 2 oxidized [2Fe-2S]-[ferredoxin] + 2 S-adenosyl-L-methionine + 4 H(+) = [[Fe-S] cluster scaffold protein] + N(6)-[(R)-dihydrolipoyl]-L-lysyl-[protein] + 4 Fe(3+) + 2 hydrogen sulfide + 2 5'-deoxyadenosine + 2 L-methionine + 2 reduced [2Fe-2S]-[ferredoxin] [RHEA:16585]
